FMN biosynthesis in Sphingomonas xinjiangensis

Class: Cofactor biosynthesis. Proteins placed by automatic annotation (unreviewed entries).

Sub-pathway: FMN from riboflavin (ATP route)
Step 1 of 1: riboflavin kinase (EC 2.7.1.26); FAD synthase (EC 2.7.7.2). Genes: FHT02_002967 (A0A840YND5)
  riboflavin + ATP = FMN + ADP + H(+) [RHEA:14357]
  FMN + ATP + H(+) = FAD + diphosphate [RHEA:17237]
